Organism: Oceanodroma tethys. Proteins placed by automatic annotation (unreviewed entries).

Member: phosphatidylinositol N-acetylglucosaminyltransferase (EC 2.4.1.198). Genes: Piga (HYDTET_R00429, A0A7K9MX11)
  a 1,2-diacyl-sn-glycero-3-phospho-(1D-myo-inositol) + UDP-N-acetyl-alpha-D-glucosamine = a 6-(N-acetyl-alpha-D-glucosaminyl)-1-(1,2-diacyl-sn-glycero-3-phospho)-1D-myo-inositol + UDP + H(+) [RHEA:14789]
Other members. Genes: Pigp (HYDTET_R14578, A0A7K9LY14), Pigc (HYDTET_R14762, A0A7K9LY67), Pign (HYDTET_R04243, A0A7K9M1K8), Pigk (HYDTET_R02745, A0A7K9M5E4), Pigx (HYDTET_R04480, A0A7K9M731), Pigo (HYDTET_R13079, A0A7K9MLE5), Pigm (HYDTET_R02298, A0A7K9MP47), Pigu (HYDTET_R02733, A0A7K9MPL3), Pigl (HYDTET_R09058, A0A7K9MQU9), Pigw (HYDTET_R08286, A0A7K9MSS0), Pigs (HYDTET_R13548, A0A7K9MSV4), Pigf (HYDTET_R14557, A0A7K9MTG6), Pigh (HYDTET_R09904, A0A7K9MX34)

Pathway: glycosylphosphatidylinositol-anchor biosynthesis (glycolipid biosynthesis) in Oceanodroma tethys.
